Organism: Acetobacter fabarum. Proteins placed by automatic annotation (unreviewed entries).

Sub-pathway: 7,8-dihydroneopterin triphosphate from GTP
Step 1 of 1: GTP cyclohydrolase I (EC 3.5.4.16). Genes: folE (B8X00_09460, A0A269XY37)
  GTP + H2O = 7,8-dihydroneopterin 3'-triphosphate + formate + H(+) [RHEA:17473]

Pathway: 7,8-dihydroneopterin triphosphate biosynthesis (cofactor biosynthesis) in Acetobacter fabarum.
